Pathway: Degradation of flavonoids - Pseudoalteromonas sp. MT33b
KEGG pathway psmb00946
Organism: Pseudoalteromonas sp. MT33b (Prokaryotes > Bacteria > other Gammaproteobacteria > Pseudoalteromonas)
Derived from the reference map by orthology, which does not show that the pathway is active here.
Class: Metabolism > Biosynthesis of other secondary metabolites

Flavonoids are polyphenolic compounds with the C6-C3-C6 skeleton structure. Natural flavonoids, including their O-glycoside and C-glycoside forms, are synthesized as plant secondary metabolites and thus ubiquitously found in foods of plant origin. Because of the potential health benefits of dietary flavonoids, there has been much interest in characterizing the involvement of gut microbiome and identifying key metabolites and their interactions. For example, equol metabolized from soy products is known to have estrogenic activity.

Reactions
- Daidzin => Daidzein. Daidzin + H2O <=> Daidzein + beta-D-Glucose (R13051, EC 3.2.1.21). Catalysed by beta-glucosidase: H3302_08750, H3302_12335; beta-glucosidase: H3302_08700, H3302_12345.
- Genistin => Genistein. Genistin + H2O <=> Genistein + beta-D-Glucose (R13052, EC 3.2.1.21). Catalysed by beta-glucosidase: H3302_08750, H3302_12335; beta-glucosidase: H3302_08700, H3302_12345.
- Isoquercitrin => Quercetin. Isoquercitrin + H2O <=> Quercetin + beta-D-Glucose (R13065, EC 3.2.1.21). Catalysed by beta-glucosidase: H3302_08750, H3302_12335; beta-glucosidase: H3302_08700, H3302_12345.
- Naringenin 7-O-beta-D-glucoside => Naringenin. Naringenin 7-O-beta-D-glucoside + H2O <=> Naringenin + beta-D-Glucose (R13081, EC 3.2.1.21). Catalysed by beta-glucosidase: H3302_08750, H3302_12335; beta-glucosidase: H3302_08700, H3302_12345.

Compounds on the reference map, across all species
Oxaloacetate; Quercetin; Naringenin; 4-Hydroxyphenylacetate; Phloretin; Dihydrokaempferol; 3,4-Dihydroxyphenylacetate; Apigenin; Luteolin; Taxifolin; Phloretate; Phloroglucinol; Isoquercitrin; Rutin; Eriodictyol; Kaempferol; Genistein; Naringenin 7-O-beta-D-glucoside; Genistin; Naringin; Daidzein; Daidzin; 3,4-Dihydroxyphenylpropanoate; Puerarin; 4-Hydroxycinnamoylmethane; Equol; Dihydrogenistein; Alphitonin; Maesopsin; (R)-Dihydrodaidzein; (S)-Dihydrodaidzein; (3S,4R)-Tetrahydrodaidzein; O-Desmethylangolensin; 6'-Hydroxy-O-desmethylangolensin; 3-Hydroxyphloretin; 5,7,8-Trihydroxy-2-(4-hydroxyphenyl)-2,3-dihydro-4H-chromen-4-one; (2E,4E)-2,4-Dihydroxy-4-[6-(4-hydroxyphenyl)-2,4-dioxodihydro-2H-pyran-3(4H)-ylidene]but-2-enoate; 5-(4-Hydroxyphenyl)-3-oxovalero-delta-lactone; 5-Hydroxy-5-(4-hydroxyphenyl)-3-oxopentanoate; 4-Hydroxy-4-(4-hydroxyphenyl)-butan-2-one

Related pathways
- Citrate cycle (TCA cycle)
